Organism: Secale cereale
Source: MapMan bin assignment (PLAZA 5.0)

Genes assigned to this bin (5):
GWHGASIY039417 GWHGASIY002086 GWHGASIY031675 GWHGASIY004934 GWHGASIY006435

MapMan bin: Protein biosynthesis > aminoacyl-tRNA synthetase activities > tyrosine-tRNA ligase
Identifier: 17.2.21
Parent bin: Protein biosynthesis > aminoacyl-tRNA synthetase activities
